Path2Models BMID000000140925: Ether lipid metabolism
Organism: Desulfatibacillum alkenivorans (strain AK-01)
1 reaction and 1 gene.
The model assigns no subsystems; reactions are grouped by the KEGG pathway of their KEGG reaction, so a group may be only a fragment of its pathway. Arrows are two-way because the pipeline did not curate directions.

- 1-acylglycerone 3-phosphate + fatty alcohol <=> Long-chain acid anion + O-alkylglycerone phosphate in the intracellular. 1-Acyl-glycerone-3-phosphate:long-chain-alcohol O-3-phospho-2-oxopropanyltransferase (EC 2.5.1.26), encoded by Dalk_3178.